Organism: Pan paniscus
Source: Rat Genome Database Pathway Ontology annotations
Evidence codes: ISO sequence orthology

Genes annotated directly: ISO from SMPDB (22):
- ACAT2 (acetyl-CoA acetyltransferase 2)
- CYP51A1 (cytochrome P450 family 51 subfamily A member 1)
- DHCR24 (24-dehydrocholesterol reductase)
- EBP (EBP cholestenol delta-isomerase)
- FDFT1 (farnesyl-diphosphate farnesyltransferase 1)
- FDPS (farnesyl diphosphate synthase)
- GGPS1 (geranylgeranyl diphosphate synthase 1)
- HMGCR (3-hydroxy-3-methylglutaryl-CoA reductase)
- HMGCS1 (3-hydroxy-3-methylglutaryl-CoA synthase 1)
- HSD17B7 (hydroxysteroid 17-beta dehydrogenase 7)
- IDI1 (isopentenyl-diphosphate delta isomerase 1)
- LIPA (lipase A, lysosomal acid type)
- LSS (lanosterol synthase)
- MSMO1 (methylsterol monooxygenase 1)
- MVD (mevalonate diphosphate decarboxylase)
- MVK (mevalonate kinase)
- NSDHL (NAD(P) dependent 3-beta-hydroxysteroid dehydrogenase NSDHL)
- PMVK (phosphomevalonate kinase)
- SC5D (sterol-C5-desaturase)
- SOAT1 (sterol O-acyltransferase 1)
- SQLE (squalene epoxidase)
- TM7SF2 (transmembrane 7 superfamily member 2)

Pathway: hypercholesterolemia pathway
A condition resulting from alterations in the various aspects of cholesterol metabolism or transport along with environmental or other diseases related aspects and manifesting in high levels of circulating cholesterol.
Identifier: PW:0001933
Synonyms: hypercholesterolemia disease pathway
Parent terms: is a lipid metabolism disease pathway
